Organism: Ceratophyllum demersum
Source: MapMan bin assignment (PLAZA 5.0)

Genes assigned to this bin (5):
CDE10G0568, CDE02G3314, CDE10G0657, CDE09G1283, CDE02G2317

MapMan bin: Multi-process regulation > Rop-GTPase regulatory system > ROP GTPase effector activities > GTPase effector (RIP)
Identifier: 27.4.5.1
Parent bin: Multi-process regulation > Rop-GTPase regulatory system > ROP GTPase effector activities
